Protoporphyrin-IX biosynthesis in Eutypa lata UCREL1

Class: Porphyrin-containing compound metabolism. Proteins placed by automatic annotation (unreviewed entries).

Sub-pathway: 5-aminolevulinate from glycine
Step 1 of 1: 5-aminolevulinate synthase (EC 2.3.1.37). Genes: UCREL1_3544 (M7TRZ0)
  succinyl-CoA + glycine + H(+) = 5-aminolevulinate + CO2 + CoA [RHEA:12921]

Sub-pathway: coproporphyrinogen-III from 5-aminolevulinate
Step 1 of 4: porphobilinogen synthase (EC 4.2.1.24). Genes: UCREL1_11288 (M7SC75)
  2 5-aminolevulinate = porphobilinogen + 2 H2O + H(+) [RHEA:24064]
Step 2 of 4: hydroxymethylbilane synthase (EC 2.5.1.61). Genes: UCREL1_3893 (M7SRF7), UCREL1_3580 (M7SXW7)
  4 porphobilinogen + H2O = hydroxymethylbilane + 4 NH4(+) [RHEA:13185]
Step 4 of 4: uroporphyrinogen decarboxylase (EC 4.1.1.37). Genes: UCREL1_11598 (M7SBE3)
  uroporphyrinogen III + 4 H(+) = coproporphyrinogen III + 4 CO2 [RHEA:19865]
  uroporphyrinogen I + 4 H(+) = coproporphyrinogen I + 4 CO2 [RHEA:31239]

Not placed at a step:
Other members. Genes: UCREL1_101 (M7TSA5)
